Pathway: Base excision repair - Jonesia denitrificans
KEGG pathway jde03410
Organism: Jonesia denitrificans (Prokaryotes > Bacteria > Actinomycetota > Jonesia)
Genes are placed on KEGG's reference pathway by orthology. The organism may not use every step.
Class: Genetic Information Processing > Replication and repair

[Genes]
Jden_0437: endonuclease III [K10773; EC 3.2.2.-, 4.2.99.18]
Jden_0087: uracil-DNA glycosylase [K03648; EC 3.2.2.27]
Jden_0490: HhH-GPD family protein [K03575; EC 3.2.2.31]
Jden_0157: DNA-3-methyladenine glycosylase [K03652; EC 3.2.2.21]
Jden_1665: formamidopyrimidine-DNA glycosylase [K10563; EC 3.2.2.23, 4.2.99.18]
Jden_0948: DNA glycosylase/AP lyase, H2TH DNA-binding [K05522; EC 3.2.2.-, 4.2.99.18]
Jden_1038: Formamidopyrimidine-DNA glycosylase catalytic domain protein [K05522; EC 3.2.2.-, 4.2.99.18]
Jden_0698: exodeoxyribonuclease III Xth [K01142; EC 3.1.11.2]
Jden_2428: exodeoxyribonuclease III Xth [K01142; EC 3.1.11.2]
Jden_1226: DNA polymerase I [K02335; EC 2.7.7.7]
Jden_1716: DNA ligase, NAD-dependent [K01972; EC 6.5.1.2]
